A KEGG organism pathway
Organism: Momordica charantia (bitter melon) (Eukaryotes > Plants > Eudicots > Cucumber family)
The steps and any description are KEGG's general ones. This genome's genes are matched to them by orthology.

## Reactions
GDP-L-fucose + [Protein]-L-serine <=> GDP + G13052 (R09295, EC 2.4.1.221). Catalysed by peptide-O-fucosyltransferase: 111016087, 111020294.
UDP-N-acetyl-D-glucosamine + [Protein]-L-serine <=> UDP + G12573 (R09304, EC 2.4.1.255). Catalysed by protein O-GlcNAc transferase: SPY (111005450), SEC (111019608).

## Other genes on the map
111021491: peptidyl serine alpha-galactosyltransferase [K20781; EC 2.4.1.-]
111005047: hydroxyproline O-arabinosyltransferase 3-like [K20782; EC 2.4.2.58]
111005182: hydroxyproline O-arabinosyltransferase 1-like [K20782; EC 2.4.2.58]
111020671: hydroxyproline O-arabinosyltransferase 3-like [K20782; EC 2.4.2.58]
111007984: arabinosyltransferase RRA3-like [K20783; EC 2.4.2.-]
111011616: arabinosyltransferase RRA3-like [K20783; EC 2.4.2.-]
XEG113 (111011153): arabinosyltransferase XEG113 [K20784; EC 2.4.2.-]

The pathway described above: Other types of O-glycan biosynthesis - Momordica charantia (bitter melon)
KEGG pathway mcha00514
Class: Metabolism > Glycan biosynthesis and metabolism

O-linked glycosylation is the attachment of monosaccharides to the hydroxyl groups of amino acids, mostly serine and threonine, and is found in eukaryotes, archaea and bacteria. O-glycans exhibit diverse types of modifications where the innermost monosaccharide is N-acetylgalactosamine (map00512), mannose in mammals (map00515), and others (this map) including N-acetylglucosamine, fucose, glucose, galactose, mannose in yeast and arabinose in plants.
